Protein homeostasis > protein quality control > smallHsp holdase chaperone activities > class-M-I protein
Lolium perenne, MapMan bin assignment (PLAZA 5.0)

Identifier: 19.1.8.8
Parent bin: Protein homeostasis > protein quality control > smallHsp holdase chaperone activities

Genes assigned to this bin (2):
- V3.Lp_chr1_0G11420
- V3.Lp_chr1_0G11272
